Organism: Hartmannibacter diazotrophicus. Proteins placed by automatic annotation (unreviewed entries).

Member: anhydro-N-acetylmuramic acid kinase (EC 2.7.1.170). Genes: anmK (HDIA_2961, A0A2C9D854)
  1,6-anhydro-N-acetyl-beta-muramate + ATP + H2O = N-acetyl-D-muramate 6-phosphate + ADP + H(+) [RHEA:24952]

Pathway: peptidoglycan recycling (cell wall biogenesis) in Hartmannibacter diazotrophicus.
